UMP biosynthesis via salvage pathway in Marisediminitalea alba

Class: Pyrimidine metabolism. Proteins placed by automatic annotation (unreviewed entries).

Sub-pathway: UMP from uracil
Step 1 of 1: uracil phosphoribosyltransferase (EC 2.4.2.9). Genes: upp (C6Y40_19125, A0A2S9V6Q7)
  UMP + diphosphate = 5-phospho-alpha-D-ribose 1-diphosphate + uracil [RHEA:13017]

Sub-pathway: UMP from uridine
Step 1 of 1: uridine/cytidine kinase (EC 2.7.1.48). Genes: C6Y40_05975 (A0A2S9VDG1)
  cytidine + ATP = CMP + ADP + H(+) [RHEA:24674]
  uridine + ATP = UMP + ADP + H(+) [RHEA:16825]
